Carbon fixation pathways in prokaryotes - Mesomycoplasma ovipneumoniae
KEGG pathway moe00720
Organism: Mesomycoplasma ovipneumoniae (Prokaryotes > Bacteria > Mycoplasmatota > Mesomycoplasma)
Derived from the reference map by orthology, which does not show that the pathway is active here.
Class: Metabolism > Energy metabolism

Carbon fixation is an important pathway for autotrophs living in various environments. Plants and cyanobacteria fix CO2 as organic compounds using solar energy mainly by the reductive pentose phosphate cycle (also called Calvin cycle, Calvin-Benson cycle, or Calvin-Benson-Bassham cycle). There are, at least, five additional carbon fixation pathways known to exist in autotrophic bacteria and archaea, which differ in reducing compounds, energy source, and oxygen sensitivity of enzymes. (i) The reductive citric acid cycle (Arnon-Buchanan cycle) is found in microaerophiles and anaerobes, such as green sulfur bacteria. In one complete turn of this cycle, four molecules of CO2 are fixed by the enzymes that are sensitive to oxygen, resulting in the production of one molecule of oxaloacetate, which is itself an intermediate of the cycle. (ii) The reductive acetyl-CoA pathway (Wood-Ljungdahl pathway) is found in strictly anaerobic bacteria and archaea (Proteobacteria, Planctomycetes, Spirochaetes, and Euryarchaeota), some of which are methane-forming. A bifunctional enzyme, carbon monoxide dehydrogenase/acetyl-CoA synthase, catalyzes the reactions from CO2 to CO and from CO2 to a methyl group, and then to generate acetyl-CoA. (iii) The 3-hydroxypropionate bicycle is found in some green non-sulphur bacteria of the family Chloroflexaceae. In one complete turn of this bicycle, three molecules of bicarbonate are converted into one molecule of pyruvate. In addition, this bicycle provides the secondary benefit of useful intermediates for biosynthesis: acetyl-CoA, glyoxylate, and succinyl-CoA. (iv) The hydroxypropionate-hydroxybutyrate cycle is found in aerobic Crenarchaeota, Acidianus, Metallosphaera, and Sulfolobales. Some of the intermediates and the carboxylation reactions are the same as in the 3-hydroxypropionate bicycle. One complete turn of this cycle generates two molecules of acetyl-CoA, one of which is reutilized in the the cycle and the other is removed for cell material biosynthesis. (v) The dicarboxylate-hydroxybutyrate cycle was named after its intermediates: succinate (a kind of dicarboxylate) and hydroxybutyrate. This cycle has been found only in Ignicoccus hospitals, a strictly anaerobic hyperthermophilic archaea. Recent genome study suggests that this cycle may exist in Desulfurococcales (to which Ignicoccus belongs) and Thermoproteales (a taxon close to the origin of archaea). The first half of the cycle, from acetyl-CoA to succinate-CoA, corresponds to the reductive citric acid cycle and the latter half of the cycle, from succinate-CoA to two molecules of acetyl-CoA, corresponds to the hydroxypropionate-hydroxybutyrate cycle.

[Phosphate acetyltransferase-acetate kinase pathway, acetyl-CoA => acetate (module M00579, complete in this genome)]
1. Acetyl-CoA <=> Acetyl phosphate. Acetyl-CoA + Orthophosphate <=> CoA + Acetyl phosphate (R00230, EC 2.3.1.8). Catalysed by phosphate acetyltransferase: pta (NCTC10151_00500).
2. Acetyl phosphate <=> Acetate. ATP + Acetate <=> ADP + Acetyl phosphate (R00315, EC 2.7.2.1). Catalysed by acetate kinase: ackA (NCTC10151_00499).

[Compounds on the reference map, across all species]
CO2; Pyruvate; Acetyl-CoA; 2-Oxoglutarate; Acetate; Oxaloacetate; Succinate; Glyoxylate; Formate; Phosphoenolpyruvate; Malonyl-CoA; Succinyl-CoA; Propanoyl-CoA; Tetrahydrofolate; Fumarate; 5,10-Methylenetetrahydrofolate; (S)-Malate; Citrate; 3-Oxopropanoate; Acetyl phosphate; Succinate semialdehyde; 10-Formyltetrahydrofolate; CO; HCO3-; Isocitrate; Acetoacetyl-CoA; cis-Aconitate; 5-Methyltetrahydrofolate; 5,10-Methenyltetrahydrofolate; (3S)-Citryl-CoA; (S)-Methylmalonyl-CoA; Crotonoyl-CoA; Propenoyl-CoA; 4-Hydroxybutanoic acid; (3S)-Citramalyl-CoA; 3-Hydroxypropanoate; (S)-3-Hydroxybutanoyl-CoA; (R)-Methylmalonyl-CoA; L-Malyl-CoA; 3-Hydroxypropionyl-CoA; L-erythro-3-Methylmalyl-CoA; 2-Methylfumaryl-CoA; 4-Hydroxybutyryl-CoA; 3-Methylfumaryl-CoA

[Modules complete in this genome]
- Phosphate acetyltransferase-acetate kinase pathway, acetyl-CoA => acetate (M00579)

[Related pathways]
- Carbon fixation by Calvin cycle
